# Cobalamin transport and metabolism - Manis javanica (Malayan pangolin)
KEGG pathway mjv04980
Organism: Manis javanica (Malayan pangolin) (Eukaryotes > Animals > Mammals > Pholidota)
The steps and any description are KEGG's general ones. This genome's genes are matched to them by orthology.
Class: Organismal Systems > Digestive system

Interactions and regulation (reference wiring, genes placed by orthology)
Key: -> activation, -| inhibition, => induced expression, =| repressed expression, --- binding, -+- dissociation, ..> indirect effect, -/- lost interaction, ... state change.
TCN1 --- Cyanocobalamin/Methylcobalamin/Cobamide coenzyme
ZNF143/ZNF76 --- HCFC1
ZNF143/ZNF76 is linked to THAP11 (relation type not given)
HCFC1 => MMACHC
MMAB -> Cob(II)alamin (binding/association)
Cobamide coenzyme -> MMUT
Cobamide coenzyme --- MMAA
MMAA --- MMUT
CBLIF --- Cyanocobalamin/Methylcobalamin/Cobamide coenzyme
TCN2 --- Cyanocobalamin/Methylcobalamin/Cobamide coenzyme
TCN2 --- CD320
CD320 --- TCN2
TCN2 -+- Cyanocobalamin/Methylcobalamin/Cobamide coenzyme
Hydroxocobalamin/Cyanocobalamin/Methylcobalamin -> MMACHC (binding/association)
Cob(II)alamin --- MMADHC
Cob(II)alamin -> MMADHC (binding/association)
MMADHC ... Cob(II)alamin
[Methionine synthase]-cob(II)alamin -> MTRR (binding/association)

Genes
MTR (108404992): methionine synthase isoform X1 [K00548; EC 2.1.1.13]
MTRR (108384628): methionine synthase reductase isoform X1 [K00597; EC 1.16.1.8]
MMAB (108399876): corrinoid adenosyltransferase [K00798; EC 2.5.1.17]
MMUT (108383981): methylmalonyl-CoA mutase, mitochondrial [K01847; EC 5.4.99.2]
ABCD4 (108394898): lysosomal cobalamin transporter ABCD4 isoform X1 [K05678; EC 7.6.2.8]
CD320 (108387089): CD320 antigen [K06734]
MMAA (108385097): GTPase [K07588; EC 3.6.5.-]
PRDX1 (108385734): peroxiredoxin-1 [K13279; EC 1.11.1.24]
CBLIF (108386210): gastric intrinsic factor [K14615]
LMBRD1 (108396220): lysosomal cobalamin transport escort protein LMBD1 [K14617]
MMACHC (108385733): cyanocobalamin reductase / alkylcobalamin dealkylase isoform X1 [K14618; EC 1.16.1.6, 2.5.1.151]
TCN2 (108396875): transcobalamin-2 [K14619]
HCFC1 (108409034): host cell factor 1 isoform X1 [K14966]
ZNF143 (108387102): zinc finger protein 143/76 [K20828]
ZNF76 (108402186): zinc finger protein 143/76 [K20828]
THAP11 (108386453): THAP domain-containing protein 11 [K23211]
TCN1 (108386209): transcobalamin-1 [K25741]
MMADHC (108405146): cobalamin trafficking protein CblD [K26006]
